DNA replication - Polaribacter batillariae
KEGG pathway pbat03030
Organism: Polaribacter batillariae (Prokaryotes > Bacteria > Bacteroidota > Polaribacter)
Derived from the reference map by orthology, which does not show that the pathway is active here.
Class: Genetic Information Processing > Replication and repair

A complex network of interacting proteins and enzymes is required for DNA replication. Generally, DNA replication follows a multistep enzymatic pathway. At the DNA replication fork, a DNA helicase (DnaB or MCM complex) precedes the DNA synthetic machinery and unwinds the duplex parental DNA in cooperation with the SSB or RPA. On the leading strand, replication occurs continuously in a 5 to 3 direction, whereas on the lagging strand, DNA replication occurs discontinuously by synthesis and joining of short Okazaki fragments. In prokaryotes, the leading strand replication apparatus consists of a DNA polymerase (pol III core), a sliding clamp (beta), and a clamp loader (gamma delta complex). The DNA primase (DnaG) is needed to form RNA primers. Normally, during replication of the lagging-strand DNA template, an RNA primer is removed either by an RNase H or by the 5 to 3 exonuclease activity of DNA pol I, and the DNA ligase joins the Okazaki fragments. In eukaryotes, three DNA polymerases (alpha, delta, and epsilon) have been identified. DNA primase forms a permanent complex with DNA polymerase alpha. PCNA and RFC function as a clamp and a clamp loader. FEN 1 and RNase H1 remove the RNA from the Okazaki fragments and DNA ligase I joins the DNA.

## Genes
- JL193_13600: 3'-5' exonuclease [K02342; EC 2.7.7.7]
- JL193_00935: DNA polymerase III subunit epsilon [K02342; EC 2.7.7.7]
- dnaE (JL193_06965): DNA polymerase III subunit alpha [K02337; EC 2.7.7.7]
- dnaX (JL193_16595): DNA polymerase III subunit gamma/tau [K02343; EC 2.7.7.7]
- JL193_07795: DNA polymerase III subunit delta' [K02341; EC 2.7.7.7]
- holA (JL193_02955): DNA polymerase III subunit delta [K02340; EC 2.7.7.7]
- dnaN (JL193_14935): DNA polymerase III subunit beta [K02338; EC 2.7.7.7]
- dnaB (JL193_00750): replicative DNA helicase [K02314; EC 5.6.2.3]
- dnaG (JL193_05485): DNA primase [K02316; EC 2.7.7.101]
- ssb (JL193_09645): single-stranded DNA-binding protein [K03111]
- JL193_11010: single-stranded DNA-binding protein [K03111]
- JL193_10100: ribonuclease H family protein [K03469; EC 3.1.26.4]
- JL193_05345: ribonuclease HII [K03470; EC 3.1.26.4]
- polA (JL193_11535): DNA polymerase I [K02335; EC 2.7.7.7]
- ligA (JL193_13625): NAD-dependent DNA ligase LigA [K01972; EC 6.5.1.2]
